Organism: Punica granatum. Proteins placed by automatic annotation (unreviewed entries).

Member: UDP-glucose 4-epimerase (EC 5.1.3.2). Genes: CRG98_001696 (A0A2I0LB36), LOC116202546 (A0A6P8D677)
  UDP-alpha-D-glucose = UDP-alpha-D-galactose [RHEA:22168]
Other members. Genes: LOC116200481 (A0A6P8CRK4), LOC116213391 (A0A6P8EFF2)

Pathway: galactose metabolism (carbohydrate metabolism) in Punica granatum.
